Gut microbiome atlas model msp_1833: Glutathione metabolism
Organism: unclassified Ruminococcus (metagenomic species pangenome msp_1833)
3 reactions.
The model file names no subsystems; reactions are grouped by the subsystem or pathway that their identifiers have in BiGG, VMH, KEGG or MetaCyc, so a group may be only a fragment of its pathway.

1. glutathione hydralase (periplasmic), EC 2.3.2.2, 3.4.11.4
   H2O + GSH <-> L-Glutamate + Cys-Gly  (cytosol)

2. membrane alanyl aminopeptidase, EC 3.4.11.2, 3.4.11.1, 3.4.11.23, 3.4.13.3
   H2O + Cys-Gly <-> Glycine + L-Cysteine  (cytosol)

3. S-adenosylmethioninamine:cadaverine 3-aminopropyltransferase, EC 2.5.1.16
   S-Adenosylmethioninamine + Cadaverine -> H+ + 5-Methylthioadenosine + Aminopropylcadaverine  (cytosol)